A KEGG organism pathway
Organism: Poseidonibacter lekithochrous (Prokaryotes > Bacteria > Campylobacterota > Poseidonibacter)
Genes are placed on KEGG's reference pathway by orthology. The organism may not use every step.

Reaction sequence 1 (genes listed for only part of it):
(1) Oxaloacetate + Propanoyl-CoA <=> 2-Methylcitrate. 2-Methylcitrate + CoA <=> Propanoyl-CoA + Oxaloacetate + H2O (R00931, EC 2.3.3.5). Catalysed by 2-methylcitrate synthase: prpC (ALEK_3022).
(2) 2-Methylcitrate => 2-Methyl-trans-aconitate. 2-Methylcitrate <=> 2-Methyl-trans-aconitate + H2O (R11263, EC 4.2.1.117). Catalysed by 2-methylcitrate dehydratase (2-methyl-trans-aconitate forming): ALEK_3023.
(3) 2-Methyl-trans-aconitate <=> (Z)-But-2-ene-1,2,3-tricarboxylate (R11264, EC 5.3.3.-). Catalysed by 2-methylaconitate isomerase: prpF (ALEK_3024).
(4) (Z)-But-2-ene-1,2,3-tricarboxylate <=> (2S,3R)-3-Hydroxybutane-1,2,3-tricarboxylate. (2S,3R)-3-Hydroxybutane-1,2,3-tricarboxylate <=> (Z)-But-2-ene-1,2,3-tricarboxylate + H2O (R04425, EC 4.2.1.99). Catalysed by aconitate hydratase 2 / 2-methylisocitrate dehydratase: acnB (ALEK_1478).
(5) (2S,3R)-3-Hydroxybutane-1,2,3-tricarboxylate <=> Succinate. (2S,3R)-3-Hydroxybutane-1,2,3-tricarboxylate <=> Pyruvate + Succinate (R00409, EC 4.1.3.30). Catalysed by methylisocitrate lyase: prpB (ALEK_3021).
(6) Succinate => Fumarate. Reaction R02164. No gene is listed for this step.
(7) Fumarate => (S)-Malate. (S)-Malate <=> Fumarate + H2O (R01082, EC 4.2.1.2). Catalysed by fumarate hydratase, class I: fumA (ALEK_2816); fumarate hydratase, class II: fumC (ALEK_1470).
(8) (S)-Malate => Oxaloacetate. (S)-Malate + NAD+ <=> Oxaloacetate + NADH + H+ (R00342, EC 1.1.1.37). Catalysed by malate dehydrogenase: mdh (ALEK_2124). Alternatively: (S)-Malate + Quinone <=> Oxaloacetate + Hydroquinone (R00361, EC 1.1.5.4). Catalysed by malate dehydrogenase (quinone): mqo (ALEK_0786).

Further reactions:
* Propanoyl-CoA <=> Propenoyl-CoA. Electron-transferring flavoprotein + Propanoyl-CoA <=> Reduced electron-transferring flavoprotein + Propenoyl-CoA (R04432, EC 1.3.8.1). Catalysed by butyryl-CoA dehydrogenase: ALEK_0063.
* Propenoyl-CoA <=> 3-Hydroxypropionyl-CoA. 3-Hydroxypropionyl-CoA <=> Propenoyl-CoA + H2O (R03045, EC 4.2.1.17). Catalysed by 3-hydroxyacyl-CoA dehydrogenase / enoyl-CoA hydratase / 3-hydroxybutyryl-CoA epimerase: fadJ (ALEK_1463).
* Propanoyl-CoA <=> Propionyladenylate. Propionyladenylate + CoA <=> AMP + Propanoyl-CoA (R00926, EC 6.2.1.1). Catalysed by acetyl-CoA synthetase: acs (ALEK_2262), ALEK_2813.
* Propionyladenylate <=> Propanoate. ATP + Propanoate <=> Diphosphate + Propionyladenylate (R01354, EC 6.2.1.1). Catalysed by acetyl-CoA synthetase: acs, ALEK_2813.
* Propanoyl-CoA => 2-Oxobutanoate. 2 Oxidized ferredoxin + 2-Oxobutanoate + CoA <=> 2 Reduced ferredoxin + Propanoyl-CoA + CO2 + 2 H+ (R01199, EC 1.2.7.1). Catalysed by pyruvate ferredoxin oxidoreductase alpha subunit: porA (ALEK_0218); pyruvate ferredoxin oxidoreductase beta subunit: porB (ALEK_0217); pyruvate ferredoxin oxidoreductase delta subunit: porD (ALEK_0219); pyruvate ferredoxin oxidoreductase gamma subunit: porG (ALEK_0220).
* Propanoyl phosphate <=> Propanoyl-CoA. Propanoyl-CoA + Orthophosphate <=> Propanoyl phosphate + CoA (R00921, EC 2.3.1.8). Catalysed by phosphate acetyltransferase: pta (ALEK_0751).
* Propanoate <=> Propanoyl phosphate. ATP + Propanoate <=> ADP + Propanoyl phosphate (R01353, EC 2.7.2.1). Catalysed by acetate kinase: ackA1 (ALEK_0750), ackA2 (ALEK_0752).
* Propenoyl-CoA => Propanoyl-CoA. Propanoyl-CoA + NADP+ <=> Propenoyl-CoA + NADPH + H+ (R00919, EC 1.3.1.-). Catalysed by acrylyl-CoA reductase (NADPH): ALEK_0047.
* Acetyl-CoA => Malonyl-CoA. ATP + Acetyl-CoA + HCO3- <=> ADP + Orthophosphate + Malonyl-CoA (R00742, EC 6.4.1.2). Catalysed by acetyl-CoA carboxylase, biotin carboxylase subunit: accC (ALEK_0084); acetyl-CoA carboxylase carboxyl transferase subunit alpha: accA (ALEK_0446); acetyl-CoA carboxylase carboxyl transferase subunit beta: accD (ALEK_0712); acetyl-CoA carboxylase biotin carboxyl carrier protein: accB (ALEK_0083).
* Methylglyoxal => Hydroxyacetone. Methylglyoxal + NADPH + H+ <=> Hydroxyacetone + NADP+ (R02528, EC 1.1.1.-). Catalysed by NADP-dependent alcohol dehydrogenase: ALEK_0187, ALEK_0189.

Compounds on the reference map, across all species:
Acetyl-CoA; Succinate; Thiamin diphosphate; Malonyl-CoA; Succinyl-CoA; beta-Alanine; Propanoyl-CoA; 2-Oxobutanoate; Glycerone phosphate; Propanoate; (S)-Lactate; 3-Oxopropanoate; (S)-Lactaldehyde; Propanal; Acrylic acid; Methylglyoxal; Propane-1,2-diol; (S)-Methylmalonyl-CoA; Propynoate; Lactoyl-CoA; Propenoyl-CoA; 3-Hydroxypropanoate; (R)-Methylmalonyl-CoA; Methylmalonate; 2-Methylcitrate; beta-Alanyl-CoA; Propanoyl phosphate; (Z)-But-2-ene-1,2,3-tricarboxylate; (2S,3R)-3-Hydroxybutane-1,2,3-tricarboxylate; Hydroxyacetone; 3-Hydroxypropionyl-CoA; Propane-1-ol; Propionyladenylate; 2-Hydroxybutanoic acid; 3-Oxopropionyl-CoA; (S)-Methylmalonate semialdehyde; Enzyme N6-(lipoyl)lysine; Enzyme N6-(dihydrolipoyl)lysine; 2-(alpha-Hydroxypropyl)thiamine diphosphate; Enzyme N6-(S-propyldihydrolipoyl)lysine; 2-Methyl-trans-aconitate

Name of this pathway: Propanoate metabolism - Poseidonibacter lekithochrous
KEGG pathway alk00640
Class: Metabolism > Carbohydrate metabolism

Related pathways:
* Glycolysis / Gluconeogenesis; Citrate cycle (TCA cycle); Glycine, serine and threonine metabolism; Cysteine and methionine metabolism; Valine, leucine and isoleucine degradation; beta-Alanine metabolism; Pyruvate metabolism; C5-Branched dibasic acid metabolism; Pantothenate and CoA biosynthesis
